MapMan bin: Protein homeostasis > ubiquitin-proteasome system > ubiquitin-fold protein conjugation > RUB/NEDD8 conjugation (neddylation)
Species: Saccharum spontaneum
Database: MapMan bin assignment (PLAZA 5.0)
Identifier: 19.2.2.3
Parent bin: Protein homeostasis > ubiquitin-proteasome system > ubiquitin-fold protein conjugation
Child terms with annotated genes: Protein homeostasis > ubiquitin-proteasome system > ubiquitin-fold protein conjugation > RUB/NEDD8 conjugation (neddylation) > ubiquitin-fold protein (RUB) (1); Protein homeostasis > ubiquitin-proteasome system > ubiquitin-fold protein conjugation > RUB/NEDD8 conjugation (neddylation) > RUB activating E1 heterodimer (5); Protein homeostasis > ubiquitin-proteasome system > ubiquitin-fold protein conjugation > RUB/NEDD8 conjugation (neddylation) > RUB conjugation E2 protein (RCE1) (8); Protein homeostasis > ubiquitin-proteasome system > ubiquitin-fold protein conjugation > RUB/NEDD8 conjugation (neddylation) > RUB ligase E3 activities (10)

Protein homeostasis > ubiquitin-proteasome system > ubiquitin-fold protein conjugation > RUB/NEDD8 conjugation (neddylation) > ubiquitin-fold protein (RUB) (1):
Sspon.02G0049650-1C

Protein homeostasis > ubiquitin-proteasome system > ubiquitin-fold protein conjugation > RUB/NEDD8 conjugation (neddylation) > RUB activating E1 heterodimer (5):
- Sspon.01G0031220-1A
- Sspon.01G0031220-2B
- Sspon.01G0048150-2D
- Sspon.01G0048150-1B
- Sspon.03G0046550-1D

Protein homeostasis > ubiquitin-proteasome system > ubiquitin-fold protein conjugation > RUB/NEDD8 conjugation (neddylation) > RUB conjugation E2 protein (RCE1) (8):
- Sspon.04G0031860-1C
- Sspon.04G0031860-2D
- Sspon.04G0031870-1C
- Sspon.04G0031870-2D
- Sspon.08G0002160-1A
- Sspon.08G0002160-2B
- Sspon.08G0002160-3C
- Sspon.08G0002160-4D

Protein homeostasis > ubiquitin-proteasome system > ubiquitin-fold protein conjugation > RUB/NEDD8 conjugation (neddylation) > RUB ligase E3 activities (10):
Sspon.03G0018390-1A Sspon.03G0018430-2D Sspon.04G0023150-2C Sspon.03G0018390-2C Sspon.04G0003660-3C Sspon.04G0003660-2B Sspon.04G0003660-1P Sspon.04G0003660-1A Sspon.03G0018430-1A Sspon.03G0018390-3D
